Ascorbate and aldarate metabolism - Phoxinus phoxinus (Eurasian minnow)
KEGG pathway pphx00053
Organism: Phoxinus phoxinus (Eurasian minnow)
Derived from the reference map by orthology, which does not show that the pathway is active here.
Only part of this genome's gene assignments is listed here.
Class: Metabolism > Carbohydrate metabolism

Reactions:
* D-Glucuronate <=> L-Gulonate. L-Gulonate + NADP+ <=> D-Glucuronate + NADPH + H+ (R01481, EC 1.1.1.2). Catalysed by alcohol dehydrogenase (NADP+): akr1a1a (306995251), akr1a1b (307007336).
* L-Gulonate <=> L-Gulono-1,4-lactone. L-Gulono-1,4-lactone + H2O <=> L-Gulonate (R02933, EC 3.1.1.17). Catalysed by gluconolactonase: rgn (307007486).
* D-Glucuronolactone <=> D-Glucarate. D-Glucuronolactone + NAD+ + 2 H2O <=> D-Glucarate + NADH + H+ (R02957, EC 1.2.1.3). Catalysed by aldehyde dehydrogenase family 9 member A1: aldh9a1b (306998269), aldh9a1a.1 (307011918).
